siroheme biosynthesis

Organism: Oryza glaberrima
Source: OglaberrimaCyc enzyme list, placed on PMN pathways by enzyme name (computationally predicted pathway/genome database)

Reactions in order:
1. S-adenosyl-L-methionine + uroporphyrinogen-III => H+ + S-adenosyl-L-homocysteine + precorrin-1 (EC 2.1.1.107; UROPORIIIMETHYLTRANSA-RXN)
   enzyme: S-adenosyl-L-methionine:uroporphyrinogen-III C-methyltransferase, encoded by ORGLA01G0191400
2. S-adenosyl-L-methionine + precorrin-1 => S-adenosyl-L-homocysteine + precorrin-2 (EC 2.1.1.107; RXN-8675)
   enzyme: S-adenosyl-L-methionine:precorrin-1 C-methyltransferase, encoded by ORGLA01G0191400
3. precorrin-2 + NAD+ => 2 H+ + sirohydrochlorin + NADH (EC 1.3.1.76; DIMETHUROPORDEHYDROG-RXN)
   no enzyme is linked to this step in the database
4. sirohydrochlorin + Fe2+ => 2 H+ + siroheme (EC 4.99.1.4; SIROHEME-FERROCHELAT-RXN)
   no enzyme is linked to this step in the database

Genes (1): ORGLA01G0191400

Identifier: PWY-5194
Pathway class: Porphyrin Compound Biosynthesis
Linked pathways: uroporphyrinogen-III -> tetrapyrrole biosynthesis I (from glutamate)
Evidence in the reference record: experimental

Summary (from the reference record of this pathway):
General background: Siroheme is an iron-containing isobacteriochlorin, a modified tetrapyrrole similar in structure to both heme and chlorophyll that was discovered in 1973 [PMID 4583265]. Siroheme is covalently coupled to an iron-sulfur cluster ([FeS]) to form an electronically integrated metallo-cofactor for delivering electrons to substrate. Siroheme biosynthesis starts by the same route as other tetrapyrroles (see tetrapyrrole biosynthesis I (from glutamate)) and branches out on the intermediate uroporphyrinogen-III. Methylation of uroporphyrinogen-III directs it toward siroheme biosynthesis (this pathway), a heme-like prosthetic group that is found in only two but indispensable plant enzymes, sulfite and nitrite reductases [PMID 9006913]. On the other side decarboxylation of uroporphyrinogen-III results in chlorophyllide a biosynthesis I (aerobic, light-dependent) [PMID 14633982] and/or heme biosynthesis II (anaerobic) [PMID 17416636]. About the pathway: For siroheme synthesis, methylation occurs at positions 2 and 7, forming dihydrosirohydrochlorin (also known as precorrin-2) [PMID 8953249] [PMID 9006913]. The enzyme that catalyzes this reaction(s), uroporphyrin III methyltransferase, requires S-adenosyl-L-methionine as a methyl donor, and has been located in the chloroplast which coincides with the localization of other tetrapyrrole biosynthetic enzymes as well as sulfite and nitrite reductase, for which siroheme constitutes a prosthetic group. For instance, through nitrate metabolism many diverse responses at the mRNA level in Arabidopsis thaliana have been demonstrated to occur that involve various enzymes of essential metabolic and signaling pathways [PMID 10948265]. In contrast to the trifunctional counterpart enzyme in bacteria the corresponding steps in plants are catalyzed by single enzymes [PMID 9006913]. The second step of the three step pathway to siroheme, the oxidation of precorrin-2 to sirohydrochlorin is catalyzed by precorrin-2 dehydrogenase, an enzyme that has not yet been characterized in plants. The final step, the chalation of ferrous iron to sirohydrochlorin forming siroheme is catalyzed by sirohydrochlorin ferrochelatase possessing an integral Fe-S center which has been discussed as indication to the close association with the metabolism of sulfur and iron [PMID 15545265].
